One subsystem of 16bestgem Saccharina japonica, a genome-scale metabolic model of Saccharina japonica: 4 reactions and 14 genes.

- L-cystathionine + H2O => L-homocysteine + pyruvate + ammonium in the cytosol. Beta-cystathionase, encoded by (SJ20949) or (SJ03867) or (SJ20026) or (SJ06565) or (SJ08678 and SJ18200) or (SJ20918).
- L-serine + L-homocysteine <=> L-cystathionine + H2O in the cytosol. CYSTATHIONINE-BETA-SYNTHASE-RXN, encoded by (SJ15938 and SJ15937) or (SJ16070 and SJ16069).
- O-succinyl-L-homoserine + L-cysteine <=> L-cystathionine + succinate + H+ in the cytosol. cystathionine gamma-synthase, encoded by (SJ05357 and SJ05358) or (SJ20026).
- L-cystathionine + H2O => L-cysteine + 2-oxobutanoate + ammonium in the cytosol. cystathionine gamma-lyase, encoded by (SJ05357 and SJ05358) or (SJ09474) or (SJ20026) or (SJ05358).

Subsystem: homocysteine and cysteine interconversion